Starch and sucrose metabolism in unclassified Coprococcus (metagenomic species pangenome msp_0989)
Subsystem of Gut microbiome atlas model msp_0989, a genome-scale metabolic model of unclassified Coprococcus (metagenomic species pangenome msp_0989). It holds 15 reactions.
The model file names no subsystems; reactions are grouped by the subsystem or pathway that their identifiers have in BiGG, VMH, KEGG or MetaCyc, so a group may be only a fragment of its pathway.

reaction | equation | compartment | EC | gene rule | PMID
rxn00020: beta-D-Glucoside glucohydrolase | H2O + CELB -> 2 beta-D-Glucose | cytosol | 3.2.1.21 | - | -
rxn00222: 1,4-beta-D-Glucan glucohydrolase | H2O + CELB -> 2 D-Glucose | cytosol | 3.2.1.74, 3.2.1.21 | - | -
rxn00698: Cellobiose:orthophosphate alpha-D-glucosyltransferase | Phosphate + H+ + CELB <-> D-Glucose + Glucose-1-phosphate | cytosol | 2.4.1.20 | - | -
rxn08126: Amylomaltase (maltotriose) | Maltose + Amylotriose <-> D-Glucose + Maltotetraose | cytosol | 2.4.1.25 | - | -
rxn08127: Amylomaltase (maltotetraose) | Maltose + Maltotetraose <-> D-Glucose + Maltopentaose | cytosol | 2.4.1.25 | - | -
rxn08128: Amylomaltase (maltopentaose) | Maltose + Maltopentaose <-> D-Glucose + Maltohexaose | cytosol | 2.4.1.25 | - | -
rxn00695: ATP:alpha-D-glucose-1-phosphate adenyltransferase | ATP + Glucose-1-phosphate <-> PPi + ADPglucose | cytosol | 2.7.7.27 | - | -
rxn06096: 1,4-alpha-D-Glucan:orthophosphate alpha-D-glucosyltransferase | Phosphate + H+ + Starch <-> Glucose-1-phosphate + Amylose | cytosol | 2.4.1.1 | - | -
rxn01967: beta-D-Glucose 1-phosphate 1,6-phosphomutase | beta-D-Glucose 1-phosphate <-> beta-D-Glucose 6-phosphate | cytosol | 5.4.2.6 | - | -
rxn02760: Sucrose 6-phosphate fructohydrolase | H2O + 6-Phosphosucrose -> D-glucose-6-phosphate + D-Fructose | cytosol | 3.2.1.26 | - | -
rxn06094: Dextrin 6-alpha-D-glucanohydrolase | H2O + Starch -> D-Glucose + Amylose | cytosol | 3.2.1.33 | - | -
rxn06316: Cyclomaltodextrin dextrin-hydrolase (decyclizing) | H2O + Cyclomaltodextrin -> Maltodextrin | cytosol | 3.2.1.54 | - | -
rxn06403: D-Glucoside glucohydrolase | H2O + D-Glucoside -> D-Glucose + ROH | cytosol | 3.2.1.21 | - | -
rxn06097: 1,4-alpha-D-Glucan maltohydrolase | Starch -> 4 D-Glucose + Maltose | cytosol | 3.2.1.2 | - | -
rxn00022: alpha-D-Glucoside glucohydrolase | H2O + Maltose -> 2 D-Glucose | cytosol | 3.2.1.20 | - | -